MapMan bin: Secondary metabolism > phenolics > flavonoid biosynthesis
Species: Punica granatum
Database: MapMan bin assignment (PLAZA 5.0)
Identifier: 9.2.2
Parent bin: Secondary metabolism > phenolics
Child terms with annotated genes: Secondary metabolism > phenolics > flavonoid biosynthesis > polyketide/acetate pathway (6); Secondary metabolism > phenolics > flavonoid biosynthesis > anthocyanidins (6); Secondary metabolism > phenolics > flavonoid biosynthesis > chalcones (9); Secondary metabolism > phenolics > flavonoid biosynthesis > flavanones (4); Secondary metabolism > phenolics > flavonoid biosynthesis > flavones (4); Secondary metabolism > phenolics > flavonoid biosynthesis > dihydroflavonols (4); Secondary metabolism > phenolics > flavonoid biosynthesis > flavonols (2); Secondary metabolism > phenolics > flavonoid biosynthesis > flavonol glycosides (17); Secondary metabolism > phenolics > flavonoid biosynthesis > aurones (1); Secondary metabolism > phenolics > flavonoid biosynthesis > isoflavonoids (6)

Secondary metabolism > phenolics > flavonoid biosynthesis > polyketide/acetate pathway (6):
PGR031G2318, PGR042G1140, PGR044G0189, PGR044G1837, PGR142G1286, PGR142G3199

Secondary metabolism > phenolics > flavonoid biosynthesis > anthocyanidins (6):
- PGR083G1459
- PGR031G2793
- PGR004G2388
- PGR083G2783
- PGR102G2754
- PGR119G1017

Secondary metabolism > phenolics > flavonoid biosynthesis > chalcones (9):
PGR044G0264 PGR044G1801 PGR044G2061 PGR044G2066 PGR102G2902 PGR102G3060 PGR119G0630 PGR142G0629 PGR142G2297

Secondary metabolism > phenolics > flavonoid biosynthesis > flavanones (4):
- PGR044G1755
- PGR142G2065
- PGR044G1348
- PGR142G2050

Secondary metabolism > phenolics > flavonoid biosynthesis > flavones (4):
PGR042G3715, PGR083G1665, PGR102G2875, PGR142G3963

Secondary metabolism > phenolics > flavonoid biosynthesis > dihydroflavonols (4):
- PGR119G2467
- PGR102G1717
- PGR102G0755
- PGR083G2835

Secondary metabolism > phenolics > flavonoid biosynthesis > flavonols (2):
- PGR042G2903
- PGR102G0189

Secondary metabolism > phenolics > flavonoid biosynthesis > flavonol glycosides (17):
- PGR031G3017
- PGR042G1775
- PGR042G3482
- PGR042G3713
- PGR044G1465
- PGR083G0167
- PGR083G0383
- PGR083G1490
- PGR083G1980
- PGR119G1951
- PGR119G2448
- PGR142G1459
- PGR142G1879
- PGR142G2647
- PGR142G3809
- PGR142G3864
- PGR142G4128

Secondary metabolism > phenolics > flavonoid biosynthesis > aurones (1):
PGR004G2787

Secondary metabolism > phenolics > flavonoid biosynthesis > isoflavonoids (6):
PGR004G0807, PGR004G1485, PGR004G2211, PGR044G1111, PGR083G1665, PGR102G2875
